L-proline degradation into L-glutamate in Paramixta manurensis

Class: Amino-acid degradation. Proteins placed by automatic annotation (unreviewed entries).

Sub-pathway: L-glutamate from L-proline
Step 2 of 2: L-glutamate gamma-semialdehyde dehydrogenase (EC 1.2.1.88); proline dehydrogenase (EC 1.5.5.2). Genes: PMPD1_2607 (A0A6M8U9Z4)
  L-glutamate 5-semialdehyde + NAD(+) + H2O = L-glutamate + NADH + 2 H(+) [RHEA:30235]
  L-proline + a quinone = (S)-1-pyrroline-5-carboxylate + a quinol + H(+) [RHEA:23784]
